Pathway: Drug metabolism - other enzymes - Zootermopsis nevadensis (dampwood termite)
KEGG pathway zne00983
Organism: Zootermopsis nevadensis (dampwood termite) (Eukaryotes > Animals > Insects > other Insecta)
Derived from the reference map by orthology, which does not show that the pathway is active here.
Class: Metabolism > Xenobiotics biodegradation and metabolism

Reactions
Doxifluridine (JP19/INN) => Fluorouracil (JP19/USP/INN). 5'-Deoxy-5-fluorouridine + Orthophosphate <=> 5-FU + 5-Deoxyribose-1-phosphate (R08222, EC 2.4.2.4). Catalysed by thymidine phosphorylase: 110840090.
Fluorouracil (JP19/USP/INN) => 5,6-Dihydro-5-fluorouracil. 5-FU + NADPH + H+ <=> 5,6-Dihydro-5-fluorouracil + NADP+ (R08226, EC 1.3.1.2). Catalysed by dihydropyrimidine dehydrogenase (NADP+): su(r) (110834090).
5,6-Dihydro-5-fluorouracil => alpha-Fluoro-beta-ureidopropionic acid. 5,6-Dihydro-5-fluorouracil + H2O <=> alpha-Fluoro-beta-ureidopropionic acid (R08227, EC 3.5.2.2). Catalysed by dihydropyrimidinase: CRMP (110831123).
alpha-Fluoro-beta-ureidopropionic acid => alpha-Fluoro-beta-alanine. alpha-Fluoro-beta-ureidopropionic acid + H2O <=> alpha-Fluoro-beta-alanine + CO2 + Ammonia (R08228, EC 3.5.1.6). Catalysed by beta-ureidopropionase: pyd3 (110840621), 110836487.
Fluorouracil (JP19/USP/INN) <=> 5-Fluorouridine. 5-FU + alpha-D-Ribose 1-phosphate <=> 5-Fluorouridine + Orthophosphate (R08229, EC 2.4.2.3). Catalysed by uridine phosphorylase: 110834222.
5-Fluorouridine => 5-Fluorouridine monophosphate. 5-Fluorouridine + ATP <=> 5-Fluorouridine monophosphate + ADP (R08232, EC 2.7.1.48). Catalysed by uridine kinase: l(2)k01209 (110833743), Uck (110836876).
5-Fluorouridine monophosphate => 5-Fluorouridine diphosphate. ATP + 5-Fluorouridine monophosphate <=> ADP + 5-Fluorouridine diphosphate (R11891, EC 2.7.4.14). Catalysed by UMP-CMP kinase: Cmpk (110827629).
5-Fluorouridine diphosphate => 5-Fluorodeoxyuridine diphosphate. 5-Fluorodeoxyuridine diphosphate + Thioredoxin disulfide + H2O <=> 5-Fluorouridine diphosphate + Thioredoxin (R11893, EC 1.17.4.1). Catalysed by ribonucleoside-diphosphate reductase subunit M1: RnrL (110841396); ribonucleoside-diphosphate reductase subunit M2: RnrS (110833949).
5-Fluorodeoxyuridine diphosphate => 5-Fluorodeoxyuridine triphosphate. ATP + 5-Fluorodeoxyuridine diphosphate <=> ADP + 5-Fluorodeoxyuridine triphosphate (R11895, EC 2.7.4.6). Catalysed by nucleoside-diphosphate kinase: 110836513, nmdyn-D7 (110841503), awd (110837318).
5-Fluorodeoxyuridine triphosphate => 5-Fluorodeoxyuridine monophosphate. 5-Fluorodeoxyuridine triphosphate + H2O <=> 5-Fluorodeoxyuridine monophosphate + Diphosphate (R11896, EC 3.6.1.23). Catalysed by dUTP diphosphatase: dUTPase (110840292).
5-Fluorodeoxyuridine monophosphate => 5-Fluorodeoxyuridine diphosphate. ATP + 5-Fluorodeoxyuridine monophosphate <=> ADP + 5-Fluorodeoxyuridine diphosphate (R11892, EC 2.7.4.14). Catalysed by UMP-CMP kinase: Cmpk.
5-Fluorouridine diphosphate => 5-Fluorouridine triphosphate. ATP + 5-Fluorouridine diphosphate <=> ADP + 5-Fluorouridine triphosphate (R11894, EC 2.7.4.6). Catalysed by nucleoside-diphosphate kinase: 110836513, nmdyn-D7, awd.
Fluorouracil (JP19/USP/INN) <=> Floxuridine (USP/INN). 5-FU + 2-Deoxy-D-ribose 1-phosphate <=> 5-Fluorodeoxyuridine + Orthophosphate (R08230, EC 2.4.2.4). Catalysed by thymidine phosphorylase: 110840090.
Floxuridine (USP/INN) => 5-Fluorodeoxyuridine monophosphate. 5-Fluorodeoxyuridine + ATP <=> 5-Fluorodeoxyuridine monophosphate + ADP (R08233, EC 2.7.1.21). Catalysed by thymidine kinase: 110837647.
Fluorouracil (JP19/USP/INN) => 5-Fluorouridine monophosphate. 5-FU + 5-Phospho-alpha-D-ribose 1-diphosphate <=> 5-Fluorouridine monophosphate + Diphosphate (R08231, EC 2.4.2.10). Catalysed by uridine monophosphate synthetase: r-l (110827602).
Mercaptopurine (INN) => 6-Thiourate. 6-Mercaptopurine + 2 H2O + 2 Oxygen <=> 6-Thiourate + 2 Hydrogen peroxide (R08235, EC 1.17.3.2). Catalysed by xanthine dehydrogenase/oxidase: 110834599, 110831923, ry (110830577).
6-Thioinosine-5'-monophosphate => 6-Thioxanthine 5'-monophosphate. 6-Thioinosine-5'-monophosphate + NAD+ + H2O <=> 6-Thioxanthine 5'-monophosphate + NADH + H+ (R08240, EC 1.1.1.205). Catalysed by IMP dehydrogenase: ras (110837645).
6-Thioxanthine 5'-monophosphate => 6-Thioguanosine monophosphate. 6-Thioxanthine 5'-monophosphate + ATP + L-Glutamine + H2O <=> 6-Thioguanosine monophosphate + AMP + Diphosphate + L-Glutamate (R08244, EC 6.3.5.2). Catalysed by GMP synthase (glutamine-hydrolysing): bur (110829303).
6-Mercaptopurine ribonucleoside triphosphate => 6-Thioinosine-5'-monophosphate. 6-Mercaptopurine ribonucleoside triphosphate + H2O <=> 6-Thioinosine-5'-monophosphate + Diphosphate (R08243, EC 3.6.1.66). Catalysed by XTP/dITP diphosphohydrolase: 110837490.
Hepatotoxins => R-S-Glutathione. Hepatotoxins + Glutathione <=> R-S-Glutathione (R11905, EC 2.5.1.18). Catalysed by glutathione S-transferase: 110828570, 110833285, 110836648, 110831483, Mgstl (110840455), 110840492, 110840495.
SN-38 => SN38 glucuronide. SN-38 + UDP-glucuronate <=> SN38 glucuronide + UDP (R08259, EC 2.4.1.17). Catalysed by glucuronosyltransferase: 110829084, 110829089, 110828730, 110828731, 110828732, 110828733, 110828736, 110828749, 110838720, 110826506, 110836234, 110840274, 110840275, 110841222.
SN38 glucuronide => SN-38. SN38 glucuronide + H2O <=> SN-38 + D-Glucuronate (R08260, EC 3.2.1.31). Catalysed by beta-glucuronidase: 110839248, 110839249, 110833608.
